Tetrahydrofolate interconversion in Sharpea azabuensis

Class: One-carbon metabolism. Proteins placed by automatic annotation (unreviewed entries).

Member: glycine hydroxymethyltransferase (EC 2.1.2.1). Genes: glyA (SAMN04487834_101812, A0A1H6SXT0)
  (6R)-5,10-methylene-5,6,7,8-tetrahydrofolate + glycine + H2O = (6S)-5,6,7,8-tetrahydrofolate + L-serine [RHEA:15481]
Member: methylenetetrahydrofolate reductase (NADH) (EC 1.5.1.54); methylenetetrahydrofolate reductase [NAD(P)H] (EC 1.5.1.20). Genes: SAMN04487834_102614 (A0A1H6TPM7)
  (6S)-5-methyl-5,6,7,8-tetrahydrofolate + NAD(+) = (6R)-5,10-methylene-5,6,7,8-tetrahydrofolate + NADH + H(+) [RHEA:19821]
Member: formate--tetrahydrofolate ligase (EC 6.3.4.3). Genes: fhs (SAMN04487834_10236, A0A1H6TD35)
  (6S)-5,6,7,8-tetrahydrofolate + formate + ATP = (6R)-10-formyltetrahydrofolate + ADP + phosphate [RHEA:20221]
Member: methylenetetrahydrofolate dehydrogenase (NADP(+)) (EC 1.5.1.5); methenyltetrahydrofolate cyclohydrolase (EC 3.5.4.9). Genes: folD (SAMN04487834_103622, A0A1H6UNB4)
  (6R)-5,10-methylene-5,6,7,8-tetrahydrofolate + NADP(+) = (6R)-5,10-methenyltetrahydrofolate + NADPH [RHEA:22812]
  (6R)-5,10-methenyltetrahydrofolate + H2O = (6R)-10-formyltetrahydrofolate + H(+) [RHEA:23700]
